Organism: Silvanigrella aquatica. Proteins placed by automatic annotation (unreviewed entries).

Member: D-alanine--D-alanine ligase (EC 6.3.2.4). Genes: ddl (AXG55_07435, A0A1L4D0N2)
  2 D-alanine + ATP = D-alanyl-D-alanine + ADP + phosphate + H(+) [RHEA:11224]
Member: UDP-N-acetylmuramate dehydrogenase (EC 1.3.1.98). Genes: murB (AXG55_04255, A0A1L4CYZ1)
  UDP-N-acetyl-alpha-D-muramate + NADP(+) = UDP-N-acetyl-3-O-(1-carboxyvinyl)-alpha-D-glucosamine + NADPH + H(+) [RHEA:12248]
Member: glutamate racemase (EC 5.1.1.3). Genes: murI (AXG55_09970, A0A1L4D1Z7)
  L-glutamate = D-glutamate [RHEA:12813]
Member: UDP-N-acetylmuramoyl-L-alanine--D-glutamate ligase (EC 6.3.2.9). Genes: murD (AXG55_00330, A0A1L4CWY3)
  UDP-N-acetyl-alpha-D-muramoyl-L-alanine + D-glutamate + ATP = UDP-N-acetyl-alpha-D-muramoyl-L-alanyl-D-glutamate + ADP + phosphate + H(+) [RHEA:16429]
Member: UDP-N-acetylmuramate--L-alanine ligase (EC 6.3.2.8). Genes: murC (AXG55_00320, A0A1L4CWY5)
  UDP-N-acetyl-alpha-D-muramate + L-alanine + ATP = UDP-N-acetyl-alpha-D-muramoyl-L-alanine + ADP + phosphate + H(+) [RHEA:23372]
Member: UDP-N-acetylmuramoyl-L-alanyl-D-glutamate--2,6-diaminopimelate ligase (EC 6.3.2.13). Genes: murE (AXG55_00340, A0A1L4CWY8)
  UDP-N-acetyl-alpha-D-muramoyl-L-alanyl-D-glutamate + meso-2,6-diaminopimelate + ATP = UDP-N-acetyl-alpha-D-muramoyl-L-alanyl-gamma-D-glutamyl-meso-2,6-diaminopimelate + ADP + phosphate + H(+) [RHEA:23676]
Member: peptidoglycan glycosyltransferase (EC 2.4.99.28). Genes: AXG55_10610 (A0A1L4D2A9)
  [GlcNAc-(1->4)-Mur2Ac(oyl-L-Ala-gamma-D-Glu-L-Lys-D-Ala-D-Ala)](n)-di-trans,octa-cis-undecaprenyl diphosphate + beta-D-GlcNAc-(1->4)-Mur2Ac(oyl-L-Ala-gamma-D-Glu-L-Lys-D-Ala-D-Ala)-di-trans,octa-cis-undecaprenyl diphosphate = [GlcNAc-(1->4)-Mur2Ac(oyl-L-Ala-gamma-D-Glu-L-Lys-D-Ala-D-Ala)](n+1)-di-trans,octa-cis-undecaprenyl diphosphate + di-trans,octa-cis-undecaprenyl diphosphate + H(+) [RHEA:23708]
Member: phospho-N-acetylmuramoyl-pentapeptide-transferase (EC 2.7.8.13). Genes: mraY (AXG55_00335, A0A1L4CWY1)
  UDP-N-acetyl-alpha-D-muramoyl-L-alanyl-gamma-D-glutamyl-meso-2,6-diaminopimeloyl-D-alanyl-D-alanine + di-trans,octa-cis-undecaprenyl phosphate = di-trans,octa-cis-undecaprenyl diphospho-N-acetyl-alpha-D-muramoyl-L-alanyl-D-glutamyl-meso-2,6-diaminopimeloyl-D-alanyl-D-alanine + UMP [RHEA:28386]
Member: undecaprenyldiphospho-muramoylpentapeptide beta-N-acetylglucosaminyltransferase (EC 2.4.1.227). Genes: murG (AXG55_12965, A0A1L4D4Q5)
  di-trans,octa-cis-undecaprenyl diphospho-N-acetyl-alpha-D-muramoyl-L-alanyl-D-glutamyl-meso-2,6-diaminopimeloyl-D-alanyl-D-alanine + UDP-N-acetyl-alpha-D-glucosamine = di-trans,octa-cis-undecaprenyl diphospho-[N-acetyl-alpha-D-glucosaminyl-(1->4)]-N-acetyl-alpha-D-muramoyl-L-alanyl-D-glutamyl-meso-2,6-diaminopimeloyl-D-alanyl-D-alanine + UDP + H(+) [RHEA:31227]
Other members. Genes: AXG55_01895 (A0A1L4CXQ9), AXG55_07850 (A0A1L4D0S8)

Pathway: peptidoglycan biosynthesis (cell wall biogenesis) in Silvanigrella aquatica.
